A KEGG organism pathway
Organism: Nocardia yamanashiensis (Prokaryotes > Bacteria > Actinomycetota > Nocardia)
The steps and any description are KEGG's general ones. This genome's genes are matched to them by orthology.

Reaction sequence 1
1) D-Glucose 1-phosphate => dTDP-glucose. dTTP + D-Glucose 1-phosphate <=> Diphosphate + dTDP-glucose (R02328, EC 2.7.7.24). Catalysed by glucose-1-phosphate thymidylyltransferase: rfbA (LTV02_30635).
2) dTDP-glucose => dTDP-4-oxo-6-deoxy-D-glucose. dTDP-glucose <=> dTDP-4-oxo-6-deoxy-D-glucose + H2O (R06513, EC 4.2.1.46). Catalysed by dTDP-glucose 4,6-dehydratase: rfbB (LTV02_30620).
3) dTDP-4-oxo-6-deoxy-D-glucose <=> dTDP-4-dehydro-beta-L-rhamnose (R06514, EC 5.1.3.13). Catalysed by dTDP-4-dehydrorhamnose 3,5-epimerase: rfbC (LTV02_14435), LTV02_30640.
4) dTDP-4-dehydro-beta-L-rhamnose => dTDP-L-rhamnose. dTDP-L-rhamnose + NADP+ <=> dTDP-4-dehydro-beta-L-rhamnose + NADPH + H+ (R02777, EC 1.1.1.133). Catalysed by dTDP-4-dehydrorhamnose reductase: rfbD (LTV02_20740).

Further reactions
  dTDP-6-deoxy-beta-L-talose <=> dTDP-L-rhamnose (R10279, EC 5.1.3.25). Catalysed by dTDP-L-rhamnose 4-epimerase: LTV02_35975, LTV02_26660.

Compounds on the reference map, across all species
D-Glucose 1-phosphate; dTDP-4-dehydro-beta-L-rhamnose; dTDP-glucose; dTDP-6-deoxy-beta-L-talose; dTDP-L-rhamnose; dTDP-4-amino-4,6-dideoxy-D-glucose; dTDP-D-glucuronate; dTDP-3,4-dioxo-2,6-dideoxy-D-glucose; dTDP-D-fucose; dTDP-4-dimethylamino-4,6-dideoxy-5-C-methyl-D-allose; dTDP-4-oxo-5-C-methyl-L-rhamnose; dTDP-4-amino-4,6-dideoxy-5-C-methyl-D-allose; dTDP-4-oxo-6-deoxy-D-glucose; dTDP-3-oxo-6-deoxy-D-glucose; dTDP-3-oxo-4,6-dideoxy-D-glucose; dTDP-3-amino-3,4,6-trideoxy-D-glucose; dTDP-D-desosamine; dTDP-6-deoxy-D-allose; dTDP-3-methyl-4-oxo-2,6-dideoxy-L-allose; dTDP-L-mycarose; Maltol; dTDP-L-megosamine; dTDP-L-olivose; dTDP-L-oleandrose; dTDP-4-oxo-2,6-dideoxy-D-glucose; dTDP-3-amino-3,6-dideoxy-D-glucose; dTDP-4-oxo-6-deoxy-D-allose; dTDP-4-oxo-2,6-dideoxy-L-mannose; dTDP-4-oxo-2,6-dideoxy-D-allose; dTDP-D-mycaminose; dTDP-3-amino-2,3,6-trideoxy-4-keto-D-glucose; dTDP-5-dimethyl-L-lyxose; dTDP-3-oxo-2,6-dideoxy-D-glucose; dTDP-2,6-dideoxy-D-kanosamine; dTDP-D-angolosamine; dTDP-4-oxo-2,3,6-trideoxy-D-glucose; dTDP-4-amino-2,3,4,6-tetradeoxy-D-glucose; dTDP-D-forosamine; dTDP-3-methyl-4-oxo-2,6-dideoxy-D-glucose; dTDP-3-amino-3,6-dideoxy-alpha-D-galactopyranose; dTDP-3-dimethylamino-3,6-dideoxy-alpha-D-galactopyranose; dTDP-3-dehydro-6-deoxy-alpha-D-galactopyranose; dTDP-3-acetamido-3,6-dideoxy-alpha-D-galactopyranose; dTDP-alpha-D-fucofuranose; dTDP-3-O-methyl-4-oxo-2,6-dideoxy-L-mannose; dTDP-3-N,N-dimethylamino-2,3,6-trideoxy-4-keto-D-glucose; dTDP-3-N,N-dimethylamino-4-oxo-2,3,6-trideoxy-L-allose; dTDP-4-hydroxyamino-4,6-dideoxy-alpha-D-glucose; dTDP-4-deoxy-4-thio-alpha-D-digitoxose; dTDP-3-O-methyl-beta-L-rhamnose; dTDP-4-oxo-alpha-D-xylose; dTDP-4-oxo-2-deoxy-alpha-D-pentos-2-ene; dTDP-4-oxo-2-deoxy-beta-L-xylose; dTDP-4-amino-2,4-dideoxy-beta-L-xylose; dTDP-4-methylamino-2,4-dideoxy-beta-L-xylose; dTDP-4-ethylamino-3-O-methyl-2,4-dideoxy-L-threo-pentopyranose; dTDP-3-methyl-4-oxo-alpha-D-ribopyranose; dTDP-madurosamine

The pathway described above: Polyketide sugar unit biosynthesis - Nocardia yamanashiensis
KEGG pathway nya00523
Class: Metabolism > Metabolism of terpenoids and polyketides

Modules complete in this genome
  dTDP-L-Rha biosynthesis, Glc-1P => dTDP-L-Rha (M00793)

Related pathways
  Novobiocin biosynthesis; Amino sugar and nucleotide sugar metabolism; Streptomycin biosynthesis; Biosynthesis of enediyne antibiotics
